One subsystem of EMBL GEMs Sulfurovum riftiae 1812E, a genome-scale metabolic model of Sulfurovum riftiae 1812E: 5 reactions and 5 genes.
The model file names no subsystems; reactions are grouped by the subsystem or pathway that their identifiers have in BiGG, VMH, KEGG or MetaCyc, so a group may be only a fragment of its pathway.

1. Malic enzyme (NAD), EC 1.1.1.39
   L-Malate + NAD+ => CO2 + NADH + Pyruvate  (cytosol)
   Genes: WP_067332593.1

2. Malic enzyme (NADP), EC 1.1.1.40
   L-Malate + NADP+ => CO2 + NADPH + Pyruvate  (cytosol)
   Genes: WP_067332593.1

3. Inorganic diphosphatase, EC 3.6.1.1
   H2O + Diphosphate => H+ + 2 Phosphate  (cytosol)
   Genes: WP_067328817.1 or WP_067330590.1 or WP_067331255.1

4. Inorganic triphosphatase, EC 3.6.1.25
   H2O + Inorganic triphosphate => H+ + Phosphate + Diphosphate  (cytosol)
   Genes: WP_067328817.1 or WP_067331255.1

5. Phosphoenolpyruvate carboxykinase, EC 4.1.1.49
   ATP + Oxaloacetate => ADP + CO2 + Phosphoenolpyruvate  (cytosol)
   Genes: WP_067328838.1

Genes: WP_067332593.1, WP_067328817.1, WP_067330590.1, WP_067331255.1, WP_067328838.1

Subsystem: Anaplerotic Reactions